Organism: Anaerostipes rhamnosivorans. Proteins placed by automatic annotation (unreviewed entries).

Sub-pathway: 1-deoxy-D-xylulose 5-phosphate from D-glyceraldehyde 3-phosphate and pyruvate
Step 1 of 1: 1-deoxy-D-xylulose-5-phosphate synthase (EC 2.2.1.7). Genes: dxs (AR1Y2_1587, A0A4P8IE14)
  D-glyceraldehyde 3-phosphate + pyruvate + H(+) = 1-deoxy-D-xylulose 5-phosphate + CO2 [RHEA:12605]

Pathway: 1-deoxy-D-xylulose 5-phosphate biosynthesis (metabolic intermediate biosynthesis) in Anaerostipes rhamnosivorans.
